Nucleotide Metabolism in Desulfurispora thermophila DSM 16022
Subsystem of EMBL GEMs Desulfurispora thermophila DSM 16022, a genome-scale metabolic model of Desulfurispora thermophila DSM 16022. It holds 4 reactions and 4 genes.
The model file names no subsystems; reactions are grouped by the subsystem or pathway that their identifiers have in BiGG, VMH, KEGG or MetaCyc, so a group may be only a fragment of its pathway.

reaction | equation | compartment | EC | gene rule | PMID
ADK2: Adenylate kinase (Inorganic triphosphate) | AMP + Inorganic triphosphate ⇌ ADP + Diphosphate | cytosol | 2.7.4.3 | WP_018084984.1 | -
CMPDAi: CMP deaminase | CMP + H+ + H2O → Ammonium + UMP | cytosol | 3.5.4.12 | WP_018086293.1 | -
CTPS1: CTP synthase  NH3 | ATP + Ammonium + UTP → ADP + CTP + 2 H+ + Phosphate | cytosol | 6.3.4.2 | WP_018086272.1 | -
MCSNAH: 5-Methylcytosine aminohydrolase | H+ + H2O + 5-Methylcytosine ⇌ Ammonium + Thymine | cytosol | 3.5.4.1 | WP_083906081.1 | -

Genes: WP_018084984.1, WP_018086293.1, WP_018086272.1, WP_083906081.1